Organism: Homo sapiens
Category: Metabolic

Description:
(17Z)-Hexacos-17-enoylcarnitine is an acylcarnitine. The general role of acylcarnitines is to transport acyl-groups, organic acids and fatty acids, from the cytoplasm into the mitochondria so that they can be broken down to produce energy. As part of this process, (17Z)-hexacos-17-enoic acid is first transported into the cell via the long-chain fatty acid transport protein 1 (FATP1). Once inside the cell it undergoes a reaction to form an acyl-CoA derivative called (17Z)-hexacos-17-enoyl-CoA. This reaction is facilitated by the long-chain fatty-acid CoA ligase 1 protein, which adds a CoA moiety to appropriate acyl groups. Many acyl-CoA groups will then further react with other zwitterionic compounds such as carnitine (to form acylcarnitines) and amino acids (to form acyl amides). The carnitine needed to form acylcarnitines inside the cell is transported into the cell by the organic cation/carnitine transporter 2. In forming an acylcarnitine derivative, (17Z)-hexacos-17-enoyl-CoA reacts with L-carnitine to form (17Z)-hexacos-17-enoylcarnitine. This reaction is catalyzed by carnitine O-palmitoyltransferase. This enzyme resides in the mitochondrial outer membrane. While this reaction takes place, the (17Z)-hexacos-17-enoylcarnitine is moved into the mitochondrial intermembrane space. Following the reaction, the newly synthesized acylcarnitine is transported into the mitochondrial matrix by a mitochondrial carnitine/acylcarnitine carrier protein found in the mitochondrial inner membrane. Once in the matrix, (17Z)-hexacos-17-enoylcarnitine can react with the carnitine O-palmitoyltransferase 2 enzyme found in the mitochondrial inner membrane to once again form (17Z)-hexacos-17-enoyl-CoA and L-carnitine. (17Z)-Hexacos-17-enoyl-CoA then enters into the mitochondrial beta-oxidation pathway to form aceytl-CoA. Acetyl-CoA can go on to enter the TCA cycle, or it can react with L-carnitine to form L-acetylcarnitine in a reaction catalyzed by Carnitine O-acetyltransferase. This reaction can occur in both directions, and L-acetylcarnitine and CoA can react to form acetyl-CoA and L-carnitine in certain circumstances. Finally, acetyl-CoA in the cytosol can be catalyzed by acetyl-CoA carboxylase 1 to form malonyl-CoA, which inhibits the action of carnitine O-palmitoyltransferase 1, thereby preventing (17Z)-hexacos-17-enoylcarnitine from forming and thereby preventing it from being transported into the mitochondria.

Reactions among these elements:
1. Malonyl-CoA => Acetyl-CoA + Carbon dioxide; catalysed by Malonyl-CoA decarboxylase, mitochondrial (MLYCD)
2. Acetyl-CoA + L-Carnitine <=> L-Acetylcarnitine + Coenzyme A; catalysed by Carnitine O-acetyltransferase (CRAT)
3. L-Acetylcarnitine + L-Carnitine => Acetyl-CoA + Coenzyme A; catalysed by Carnitine O-acetyltransferase (CRAT)
4. Acetyl-CoA => Malonyl-CoA; catalysed by Acetyl-CoA carboxylase 1 (ACACA)

Proteins:
Malonyl-CoA decarboxylase, mitochondrial (MLYCD, O95822); Carnitine O-acetyltransferase (CRAT, P43155); Acetyl-CoA carboxylase 1 (ACACA, Q13085); Carnitine O-palmitoyltransferase 1, liver isoform (CPT1A, P50416); Carnitine O-palmitoyltransferase 2, mitochondrial (CPT2, P23786); Long-chain-fatty-acid--CoA ligase 1 (ACSL1, P33121); Solute carrier family 22 member 5 (SLC22A5, O76082); Mitochondrial carnitine/acylcarnitine carrier protein (SLC25A20, O43772); Long-chain fatty acid transport protein 1 (SLC27A1, Q6PCB7)

Compounds and other labels in the diagram:
Acetyl-CoA; Adenosine monophosphate; Adenosine triphosphate; Biotin; Carbon dioxide; Coenzyme A; Fatty Acids; L-Acetylcarnitine; L-Carnitine; Magnesium; Malonyl-CoA; Manganese; Pyrophosphate

References:
PMID 1607358, PMID 8584017, PMID 14702039, PMID 12189492, PMID 7892212

Pathway: Acylcarnitine (17Z)-Hexacos-17-enoylcarnitine (SMP0123312, PW124768)